A KEGG organism pathway
Organism: Microvirga terrae (Prokaryotes > Bacteria > Alphaproteobacteria > Microvirga)
The steps and any description are KEGG's general ones. This genome's genes are matched to them by orthology.
Only part of this genome's gene assignments is listed here.

Reactions
3,4-Dihydroxybenzoate => 3-Carboxy-cis,cis-muconate. 3,4-Dihydroxybenzoate + Oxygen <=> 3-Carboxy-cis,cis-muconate (R01631, EC 1.13.11.3). Catalysed by protocatechuate 3,4-dioxygenase, alpha subunit: pcaG (HPT29_013310); protocatechuate 3,4-dioxygenase, beta subunit: pcaH (HPT29_013315).
3,4-Dihydroxybenzoate => 4-Carboxy-2-hydroxymuconate semialdehyde. 3,4-Dihydroxybenzoate + Oxygen <=> 4-Carboxy-2-hydroxymuconate semialdehyde (R01632, EC 1.13.11.8). Catalysed by protocatechuate 4,5-dioxygenase, beta chain: HPT29_013230.

This pathway is Polycyclic aromatic hydrocarbon degradation - Microvirga terrae.
KEGG pathway mtez00624
Class: Metabolism > Xenobiotics biodegradation and metabolism
